# Protein homeostasis > protein quality control > ribosome-associated chaperone activities

Organism: Triticum aestivum
Source: MapMan bin assignment (PLAZA 5.0)

Protein homeostasis > protein quality control > ribosome-associated chaperone activities > NAC chaperone heterodimer (27):
LOC123130236 LOC123094016 LOC123181816 LOC123093774 LOC123097430 LOC123087593 LOC123063374 LOC123066518 LOC123072345 TraesCS3A03G1107300 TraesCS3A03G1108100 LOC123076553 LOC123059297 LOC123121764 LOC123099009 LOC123181105 LOC123072351 LOC123046247 LOC123105950 LOC123091970 LOC123066517 LOC123080597 LOC123106169 LOC123085830 LOC123066516
TraesCS3B03G1285500 TraesCS3A03G1108200

Protein homeostasis > protein quality control > ribosome-associated chaperone activities > co-chaperone (Jjj1) (3):
LOC123102743, LOC123110984, LOC123119910

Protein homeostasis > protein quality control > ribosome-associated chaperone activities > co-chaperone (ZRF) (3):
LOC123148374 TraesCS1D03G0985600 LOC123069714

Identifier: 19.1.2
Parent bin: Protein homeostasis > protein quality control
Child terms with annotated genes: Protein homeostasis > protein quality control > ribosome-associated chaperone activities > NAC chaperone heterodimer (27); Protein homeostasis > protein quality control > ribosome-associated chaperone activities > co-chaperone (Jjj1) (3); Protein homeostasis > protein quality control > ribosome-associated chaperone activities > co-chaperone (ZRF) (3)
